# mTOR signaling pathway - Nyctereutes procyonoides (raccoon dog)
KEGG pathway npo04150
Organism: Nyctereutes procyonoides (raccoon dog) (Eukaryotes > Animals > Mammals > Carnivora)
Derived from the reference map by orthology, which does not show that the pathway is active here.
Class: Environmental Information Processing > Signal transduction

[Interactions and regulation (reference wiring, genes placed by orthology)]
- L-Leucine inhibits SESN2.
- SESN2 inhibits MIOS group (MIOS, SEH1L, WDR24, WDR59, SEC13).
- MIOS group inhibits DEPDC5/NPRL2/NPRL3.
- DEPDC5/NPRL2/NPRL3 inhibits RRAGA/RRAGB.
- RRAGA/RRAGB binds RRAGD/RRAGC.
- L-Arginine inhibits CASTOR1.
- CASTOR1 inhibits MIOS group.
- CASTOR1 binds CASTOR2.
- SLC7A5 binds SLC3A2.
- AMP activates PRKAA2/PRKAA1.
- PRKAA2/PRKAA1 activates the complex of TSC1/TSC2 + TBC1D7 by phosphorylation.
- PRKAA2/PRKAA1 inhibits MTOR by phosphorylation.
- The complex of TSC1/TSC2 + TBC1D7 inhibits RHEB.
- RHEB activates MTOR.
- MTOR binds MLST8, TELO2, RPTOR and TTI1.
- MTOR activates CLIP1, GRB10, LPIN3/LPIN2/LPIN1 and RPS6KB2/RPS6KB1 by phosphorylation.
- MTOR inhibits ULK1/ULK2 and EIF4EBP1 by phosphorylation.
- TELO2 binds TTI1.
- EIF4EBP1 inhibits EIF4E.
- RPS6KB2/RPS6KB1 activates EIF4B and RPS6/129496170 [RP-S6e]/129498666 [RP-S6e] by phosphorylation.
- The complex of STK11 + STRADA/STRADB + CAB39/CAB39L activates PRKAA2/PRKAA1 by phosphorylation.
- SLC38A9 activates LAMTOR1 group (LAMTOR1, LAMTOR2, LAMTOR3, LAMTOR4, LAMTOR5).
- LAMTOR1 group activates the complex of RRAGA/RRAGB + RRAGD/RRAGC.
- The complex of RRAGA/RRAGB + RRAGD/RRAGC activates MTOR.
- ATP6V1A group (ATP6V1A, ATP6V1B2, ATP6V1B1, ATP6V1C1, ATP6V1C2, ATP6V1D, ATP6V1F, ATP6V1G1, ATP6V1G3, ATP6V1G2, ATP6V1H, 129510537 [ATPeV1E]) activates LAMTOR1 group.
- FNIP1/FNIP2 binds FLCN.
- The complex of FLCN + FNIP1/FNIP2 activates the complex of RRAGA/RRAGB + RRAGD/RRAGC.
- SKP2 inhibits RRAGA/RRAGB by ubiquitination.
- WNT1 group (WNT1, WNT2B, WNT2, WNT3, WNT3A, WNT4, WNT5B, WNT5A, WNT6, WNT7B, WNT7A, WNT8B, WNT8A, WNT9B, WNT9A, WNT10B, WNT10A, WNT11, WNT16) activates the complex of FZD1 group (FZD1, FZD7, FZD2, FZD3, FZD4, FZD8, FZD5, FZD6, FZD10, FZD9) + LRP5/LRP6.
- The complex of FZD1 group + LRP5/LRP6 activates DVL2/DVL1/DVL3.
- DVL2/DVL1/DVL3 inhibits GSK3B.
- GSK3B activates the complex of TSC1/TSC2 + TBC1D7 by phosphorylation.
- TNF activates TNFRSF1A.
- TNFRSF1A activates IKBKB.
- IKBKB inhibits the complex of TSC1/TSC2 + TBC1D7 by phosphorylation.
- FZD1 group binds LRP5/LRP6.
- DDIT4 activates the complex of TSC1/TSC2 + TBC1D7.
- DEPTOR inhibits MTOR.
- PTEN inhibits Phosphatidylinositol-3,4,5-trisphosphate by phosphorylation.
- Phosphatidylinositol-3,4,5-trisphosphate activates PDPK1.
- PDPK1 activates AKT1 group (AKT1, AKT2, AKT3, 129514778 [AKT], 129517633 [AKT]) by phosphorylation.
- AKT1 group activates CHUK.
- AKT1 group inhibits AKT1S1 and the complex of TSC1/TSC2 + TBC1D7 by phosphorylation.
- AKT1S1 inhibits RPTOR and MTOR.
- CHUK activates MTOR by phosphorylation.
- MTOR binds RICTOR.
- MTOR activates RHOA, PRKCA/PRKCB/PRKCG and SGK1 by phosphorylation.
- RICTOR binds MAPKAP1 and PRR5L/PRR5.
- IGF1/INS activates IGF1R/INSR.
- IGF1R/INSR activates GRB2 and IRS1.
- GRB2 activates SOS2/SOS1.
- SOS2/SOS1 activates HRAS/KRAS/NRAS.
- HRAS/KRAS/NRAS activates BRAF/RAF1.
- BRAF/RAF1 activates MAP2K1/MAP2K2 by phosphorylation.
- MAP2K1/MAP2K2 activates MAPK1/MAPK3/129502349 [ERK] by phosphorylation.
- MAPK1/MAPK3/129502349 [ERK] activates RPS6KA2 group (RPS6KA2, RPS6KA1, RPS6KA6, RPS6KA3) by phosphorylation.
- MAPK1/MAPK3/129502349 [ERK] inhibits the complex of TSC1/TSC2 + TBC1D7 by phosphorylation.
- RPS6KA2 group inhibits the complex of TSC1/TSC2 + TBC1D7 by phosphorylation.
- IRS1 activates PIK3CD group (PIK3CD, PIK3CA, PIK3CB, PIK3R1, PIK3R3, PIK3R2) by phosphorylation.
- PIK3CD group activates Phosphatidylinositol-3,4,5-trisphosphate.
- PIK3CD group activates MTOR by phosphorylation.
- GRB10 inhibits IGF1R/INSR.
- RPS6KB2/RPS6KB1 inhibits IRS1 by phosphorylation.

[Genes]
- WNT2B (129501220): protein Wnt-2b isoform X1 [K00182]
- WNT2 (129502893): protein Wnt-2 [K00182]
- WNT3 (129506798): LOW QUALITY PROTEIN: proto-oncogene Wnt-3 [K00312]
- WNT3A (129515047): protein Wnt-3a [K00312]
- WNT4 (129513678): protein Wnt-4 isoform X1 [K00408]
- WNT5B (129503341): protein Wnt-5b isoform X1 [K00444]
- WNT5A (129521805): protein Wnt-5a isoform X1 [K00444]
- WNT6 (129523023): protein Wnt-6 [K00445]
- WNT7B (129511925): protein Wnt-7b isoform X1 [K00572]
- WNT7A (129521980): protein Wnt-7a [K00572]
- WNT8B (129493561): protein Wnt-8b [K00714]
- WNT8A (129494611): protein Wnt-8a [K00714]
- PIK3CD (129496789): phosphatidylinositol 4,5-bisphosphate 3-kinase catalytic subunit delta isoform isoform X1 [K00922; EC 2.7.1.153]
- PIK3CA (129498637): phosphatidylinositol 4,5-bisphosphate 3-kinase catalytic subunit alpha isoform [K00922; EC 2.7.1.153]
- PIK3CB (129507069): phosphatidylinositol 4,5-bisphosphate 3-kinase catalytic subunit beta isoform [K00922; EC 2.7.1.153]
- WNT9B (129500703): protein Wnt-9b [K01064]
- WNT9A (129514999): protein Wnt-9a [K01064]
- PTEN (129507556): phosphatidylinositol 3,4,5-trisphosphate 3-phosphatase and dual-specificity protein phosphatase PTEN [K01110; EC 3.1.3.16, 3.1.3.48, 3.1.3.67]
- WNT10B (129517200): protein Wnt-10b [K01357]
- WNT10A (129522994): protein Wnt-10a [K01357]
- WNT11 (129506696): protein Wnt-11 [K01384]
- WNT16 (129502963): protein Wnt-16 isoform X1 [K01558]
- ATP6V1H (129505341): V-type H+-transporting ATPase subunit H [K02144]
- ATP6V1A (129503673): V-type H+-transporting ATPase subunit A [K02145; EC 7.1.2.2]
- ATP6V1B2 (129493782): V-type H+-transporting ATPase subunit B [K02147]
- ATP6V1B1 (129511294): V-type H+-transporting ATPase subunit B [K02147]
- ATP6V1C1 (129495761): V-type H+-transporting ATPase subunit C [K02148]
- ATP6V1C2 (129510942): V-type H+-transporting ATPase subunit C [K02148]
- ATP6V1D (129496014): V-type H+-transporting ATPase subunit D [K02149]
- 129510537: LOW QUALITY PROTEIN: V-type proton ATPase subunit E 1-like [K02150]
- ATP6V1F (129498187): V-type H+-transporting ATPase subunit F [K02151]
- ATP6V1G1 (129495153): V-type H+-transporting ATPase subunit G [K02152]
- ATP6V1G3 (129506006): V-type H+-transporting ATPase subunit G [K02152]
- ATP6V1G2 (129512617): V-type H+-transporting ATPase subunit G [K02152]
- FZD2 (129510346): frizzled-2 [K02235]
- FZD3 (129493707): frizzled-3 [K02329]
- DVL2 (129496981): segment polarity protein dishevelled homolog DVL-2 isoform X1 [K02353]
- DVL1 (129497764): segment polarity protein dishevelled homolog DVL-1 isoform X1 [K02353]
- DVL3 (129498669): segment polarity protein dishevelled homolog DVL-3 isoform X1 [K02353]
- FZD4 (129506743): frizzled-4 [K02354]
- FZD8 (129499073): frizzled-8 [K02375]
- FZD5 (129522741): LOW QUALITY PROTEIN: frizzled-5 [K02375]
- FZD6 (129495713): frizzled-6 isoform X1 [K02376]
- FZD1 (129498263): frizzled-1 [K02432]
- FZD7 (129522877): frizzled-7 isoform X1 [K02432]
- PIK3R1 (129513452): phosphatidylinositol 3-kinase regulatory subunit alpha isoform X1 [K02649]
- PIK3R3 (129520803): phosphatidylinositol 3-kinase regulatory subunit gamma isoform X1 [K02649]
- PIK3R2 (129522073): phosphatidylinositol 3-kinase regulatory subunit beta [K02649]
- PRKCA (129494612): protein kinase C alpha type [K02677; EC 2.7.11.13]
- HRAS (129494224): GTPase HRas isoform X1 [K02833]
- FZD10 (129508175): frizzled-10 [K02842]
- FZD9 (129519529): frizzled-9 [K02842]
- RPS6 (129494834): 40S ribosomal protein S6 [K02991]
- 129496170: 40S ribosomal protein S6-like [K02991]
- 129498666: 40S ribosomal protein S6-like [K02991]
- LRP5 (129500698): low-density lipoprotein receptor-related protein 5 [K03068]
- LRP6 (129517122): low-density lipoprotein receptor-related protein 6 [K03068]
- GSK3B (129503652): glycogen synthase kinase-3 beta isoform X1 [K03083; EC 2.7.11.26]
- SOS2 (129496132): son of sevenless homolog 2 [K03099]
- SOS1 (129510881): son of sevenless homolog 1 isoform X1 [K03099]
- TNF (129512779): tumor necrosis factor [K03156]
- TNFRSF1A (129503428): tumor necrosis factor receptor superfamily member 1A isoform X1 [K03158]
- WNT1 (129517408): proto-oncogene Wnt-1 [K03209]
- EIF4B (129517282): translation initiation factor 4B [K03258]
- EIF4E (129501964): eukaryotic translation initiation factor 4E [K03259]
- SKP2 (129509822): S-phase kinase-associated protein 2 [K03875]
- GRB2 (129511906): growth factor receptor-bound protein 2 [K04364]
- BRAF (129515848): serine/threonine-protein kinase B-raf isoform X1 [K04365; EC 2.7.11.1]
- RAF1 (129522592): RAF proto-oncogene serine/threonine-protein kinase isoform X1 [K04366; EC 2.7.11.1]
- MAP2K1 (129506345): dual specificity mitogen-activated protein kinase kinase 1 [K04368; EC 2.7.12.2]
- MAP2K2 (129522322): dual specificity mitogen-activated protein kinase kinase 2 [K04369; EC 2.7.12.2]
- LAMTOR3 (129521132): ragulator complex protein LAMTOR3 [K04370]
- 129502349: mitogen-activated protein kinase 1/3 [K04371; EC 2.7.11.24]
- MAPK1 (129507918): mitogen-activated protein kinase 1 [K04371; EC 2.7.11.24]
- MAPK3 (129519082): mitogen-activated protein kinase 3 [K04371; EC 2.7.11.24]
- RPS6KA2 (129500413): ribosomal protein S6 kinase alpha-2 isoform X1 [K04373; EC 2.7.11.1]
- RPS6KA1 (129513891): ribosomal protein S6 kinase alpha-1 isoform X1 [K04373; EC 2.7.11.1]
- RPS6KA6 (129517499): ribosomal protein S6 kinase alpha-6 [K04373; EC 2.7.11.1]
- RPS6KA3 (129518199): ribosomal protein S6 kinase alpha-3 isoform X1 [K04373; EC 2.7.11.1]
- AKT1 (129495892): RAC-alpha serine/threonine-protein kinase [K04456; EC 2.7.11.1]
- AKT2 (129499851): RAC-beta serine/threonine-protein kinase isoform X1 [K04456; EC 2.7.11.1]
- AKT3 (129508823): RAC-gamma serine/threonine-protein kinase [K04456; EC 2.7.11.1]
- 129514778: RAC serine/threonine-protein kinase [K04456; EC 2.7.11.1]
- 129517633: RAC serine/threonine-protein kinase [K04456; EC 2.7.11.1]
- CHUK (129493669): inhibitor of nuclear factor kappa-B kinase subunit alpha isoform X1 [K04467; EC 2.7.11.10]
- RHOA (129521354): transforming protein RhoA [K04513]
- INS (129503213): insulin [K04526]
- INSR (129521674): insulin receptor isoform X1 [K04527; EC 2.7.10.1]
- RPS6KB2 (129501834): ribosomal protein S6 kinase beta-2 isoform X1 [K04688; EC 2.7.11.1]
- RPS6KB1 (129510988): ribosomal protein S6 kinase beta-1 isoform X1 [K04688; EC 2.7.11.1]
- IGF1R (129510268): insulin-like growth factor 1 receptor [K05087; EC 2.7.10.1]
- IGF1 (129516962): insulin-like growth factor I isoform X1 [K05459]
- PDPK1 (129519211): 3-phosphoinositide-dependent protein kinase 1 isoform X1 [K06276; EC 2.7.11.1]
- SLC3A2 (129503128): 4F2 cell-surface antigen heavy chain [K06519]
- PRKAA2 (129497187): 5'-AMP-activated protein kinase catalytic subunit alpha-2 isoform X1 [K07198; EC 2.7.11.31]
- PRKAA1 (129509489): 5'-AMP-activated protein kinase catalytic subunit alpha-1 isoform X1 [K07198; EC 2.7.11.31]
- MTOR (129513263): serine/threonine-protein kinase mTOR [K07203; EC 2.7.11.1]
- RPTOR (129505162): regulatory-associated protein of mTOR isoform X1 [K07204]
- EIF4EBP1 (129515882): eukaryotic translation initiation factor 4E-binding protein 1 [K07205]
- TSC1 (129507605): hamartin isoform X1 [K07206]
- TSC2 (129519340): tuberin isoform X1 [K07207]
- RHEB (129515866): GTP-binding protein Rheb [K07208]
- IKBKB (129515857): inhibitor of nuclear factor kappa-B kinase subunit beta isoform X1 [K07209; EC 2.7.11.10]
- STK11 (129521527): serine/threonine-protein kinase STK11 isoform X1 [K07298; EC 2.7.11.1]
- KRAS (129505561): GTPase KRas isoform X1 [K07827]
- NRAS (129501466): GTPase NRas [K07828]
- MLST8 (129520018): target of rapamycin complex subunit LST8 [K08266]
- RICTOR (129509587): rapamycin-insensitive companion of mTOR isoform X1 [K08267]
- ULK2 (129497023): serine/threonine-protein kinase ULK2 isoform X1 [K08269; EC 2.7.11.1]
- DDIT4 (129509611): DNA-damage-inducible transcript 4 [K08270]
- STRADA (129513004): STE20-related kinase adapter protein alpha isoform X1 [K08271]
- CAB39 (129493836): calcium-binding protein 39 [K08272]
- CAB39L (129516393): calcium-binding protein 39-like [K08272]
- FLCN (129497292): folliculin [K09594]
- CLIP1 (129507964): CAP-Gly domain-containing linker protein 1 isoform X1 [K10421]
- TELO2 (129520114): telomere length regulation protein TEL2 homolog isoform X1 [K11137]
- SGK1 (129509226): serum/glucocorticoid-regulated kinase 1 [K13302; EC 2.7.11.1]
- SLC7A5 (129496759): solute carrier family 7 (L-type amino acid transporter), member 5 [K13780]
- SEC13 (129521833): protein SEC13 homolog [K14004]
- SEH1L (129508614): nucleoporin SEH1 isoform X1 [K14299]
- SLC38A9 (129513535): solute carrier family 38 (sodium-coupled neutral amino acid transporter), member 9 [K14995]
- LPIN3 (129494547): phosphatidate phosphatase LPIN3 isoform X1 [K15728; EC 3.1.3.4]
- LPIN2 (129508733): phosphatidate phosphatase LPIN2 isoform X1 [K15728; EC 3.1.3.4]
- LPIN1 (129511092): phosphatidate phosphatase LPIN1 isoform X1 [K15728; EC 3.1.3.4]
- IRS1 (129523419): insulin receptor substrate 1 [K16172]
- AKT1S1 (129499961): proline-rich AKT1 substrate 1 isoform X1 [K16184]
- RRAGA (129494917): Ras-related GTP-binding protein A/B [K16185]
- RRAGB (129518622): Ras-related GTP-binding protein A/B [K16185]
- RRAGD (129513145): Ras-related GTP-binding protein C/D [K16186]
- RRAGC (129520784): Ras-related GTP-binding protein C/D [K16186]
- LAMTOR5 (129519064): ragulator complex protein LAMTOR5 [K16344]
- STRADB (129523005): STE20-related kinase adapter protein beta [K17532]
- PRKCB (129519978): protein kinase C beta type isoform X1 [K19662; EC 2.7.11.13]
- PRKCG (129500385): protein kinase C gamma type [K19663; EC 2.7.11.13]
- GRB10 (129494112): LOW QUALITY PROTEIN: growth factor receptor-bound protein 10 [K20064]
- SESN2 (129513931): sestrin 2 [K20394]
- TBC1D7 (129508352): TBC1 domain family member 7 isoform X1 [K20396]
- LAMTOR1 (129506682): ragulator complex protein LAMTOR1 [K20397]
- LAMTOR2 (129508790): ragulator complex protein LAMTOR2 [K20398]
- LAMTOR4 (129520209): ragulator complex protein LAMTOR4 [K20399]
- FNIP1 (129494522): folliculin-interacting protein 1 [K20400]
- FNIP2 (129516847): folliculin-interacting protein 2 [K20401]
- DEPTOR (129502593): DEP domain-containing mTOR-interacting protein [K20402]
- TTI1 (129495540): TELO2-interacting protein 1 homolog [K20403]
- DEPDC5 (129507733): GATOR complex protein DEPDC5 isoform X1 [K20404]
- NPRL2 (129521816): GATOR complex protein NPRL2 [K20405]
- NPRL3 (129519374): GATOR complex protein NPRL3 isoform X1 [K20406]
- MIOS (129498186): GATOR complex protein MIOS [K20407]
- WDR24 (129519366): GATOR complex protein WDR24 isoform X1 [K20408]
- WDR59 (129497218): GATOR complex protein WDR59 isoform X1 [K20409]
- MAPKAP1 (129507529): target of rapamycin complex 2 subunit MAPKAP1 isoform X1 [K20410]
- PRR5L (129494143): proline-rich protein 5-like isoform X1 [K20411]
- PRR5 (129511921): proline-rich protein 5 isoform X1 [K20411]
- ULK1 (129507807): serine/threonine-protein kinase ULK1 isoform X1 [K21357; EC 2.7.11.1]
- CASTOR1 (129507691): cytosolic arginine sensor for mTORC1 subunit 1 [K23080]
- CASTOR2 (129519613): cytosolic arginine sensor for mTORC1 subunit 2 [K23081]
